EMBL GEMs Thioflavicoccus mobilis 8321: Nucleotide Salvage Pathway
Organism: Thioflavicoccus mobilis 8321
82 reactions and 50 genes.
The model file names no subsystems; reactions are grouped by the subsystem or pathway that their identifiers have in BiGG, VMH, KEGG or MetaCyc, so a group may be only a fragment of its pathway.

1. Adenylate kinase (ADK1), EC 2.7.4.3
   AMP + ATP <=> 2 ADP  (cytosol)
   Genes: WP_015279826.1

2. Adenylate cyclase (ADNCYC), EC 4.6.1.1
   ATP => CAMP + Diphosphate  (cytosol)
   Genes: WP_015279804.1

3. 3',5'-cyclic-nucleotide phosphodiesterase (PDE1), EC 3.1.4.53
   CAMP + H2O => AMP + H+  (cytosol)
   Genes: WP_015279611.1 or WP_015280918.1

4. Ap4A synthetase (AP4AS), EC 2.7.7
   2 ATP + H+ => P1,P4-Bis(5'-adenosyl) tetraphosphate + Diphosphate  (cytosol)
   Genes: WP_015280861.1

5. Ap4A hydrolase (AP4AH), EC 3.6.1.41
   P1,P4-Bis(5'-adenosyl) tetraphosphate + H2O => 2 ADP + 2 H+  (cytosol)
   Genes: WP_015280158.1 or WP_015282068.1

6. ATP amine hydrolysis (spontaneous) (ATPHs), EC 3.5.4.18
   ATP + H+ + H2O => ITP + Ammonium  (cytosol)
   Genes: none (spontaneous)

7. Adentylate kinase (ITP) (ADK4)
   AMP + ITP <=> ADP + IDP  (cytosol)

8. Nucleoside-triphosphatase (ITP) (NTP10), EC 3.6.1.5
   H2O + ITP => H+ + IDP + Phosphate  (cytosol)
   Genes: WP_015280715.1

9. Nucleoside triphosphate pyrophosphorylase (itp) (NTPP9), EC 3.6.1.8
   H2O + ITP => H+ + IMP + Diphosphate  (cytosol)
   Genes: WP_015279737.1

10. 5'-nucleotidase (IMP) (NTD11), EC 3.1.3.5
   H2O + IMP => Inosine + Phosphate  (cytosol)
   Genes: WP_015280268.1

11. Purine-nucleoside phosphorylase (Inosine) (PUNP5), EC 2.4.2.15
   Inosine + Phosphate <=> Hypoxanthine + Alpha-D-Ribose 1-phosphate  (cytosol)

12. Hypoxanthine phosphoribosyltransferase (Hypoxanthine) (HXPRT), EC 2.4.2.8
   Hypoxanthine + 5-Phospho-alpha-D-ribose 1-diphosphate => IMP + Diphosphate  (cytosol)
   Genes: WP_015280966.1

13. Purine-nucleoside phosphorylase (Deoxyinosine) (PUNP6), EC 2.4.2.4
   Deoxyinosine + Phosphate <=> 2-Deoxy-D-ribose 1-phosphate + Hypoxanthine  (cytosol)

14. Deoxyuridine phosphorylase (DURIPP), EC 2.4.2.4
   Deoxyuridine + Phosphate <=> 2-Deoxy-D-ribose 1-phosphate + Uracil  (cytosol)
   Genes: WP_015282388.1

15. Thymidine phosphorylase (TMDPP), EC 2.4.2.4
   Phosphate + Thymidine <=> 2-Deoxy-D-ribose 1-phosphate + Thymine  (cytosol)
   Genes: WP_015282388.1

16. Pyrimidine-nucleoside phosphorylase (uracil) (PYNP2r), EC 2.4.2.3
   Phosphate + Uridine <=> Alpha-D-Ribose 1-phosphate + Uracil  (cytosol)

17. Purine-nucleoside phosphorylase (Adenosine) (PUNP1), EC 2.4.2.1
   Adenosine + Phosphate <=> Adenine + Alpha-D-Ribose 1-phosphate  (cytosol)
   Genes: WP_083884775.1

18. Purine-nucleoside phosphorylase (Guanosine) (PUNP3), EC 2.4.2.15
   Guanosine + Phosphate <=> Guanine + Alpha-D-Ribose 1-phosphate  (cytosol)

19. Guanine phosphoribosyltransferase (GUAPRT), EC 2.4.2.8
   Guanine + 5-Phospho-alpha-D-ribose 1-diphosphate => GMP + Diphosphate  (cytosol)
   Genes: WP_015280966.1

20. Guanylate kinase (GMP:ATP) (GK1), EC 2.7.4.8
   ATP + GMP <=> ADP + GDP  (cytosol)
   Genes: WP_015279741.1

21. 5'-nucleotidase (GMP) (NTD9), EC 3.1.3.5
   GMP + H2O => Guanosine + Phosphate  (cytosol)
   Genes: WP_015280268.1

22. Uracil phosphoribosyltransferase (UPPRT), EC 2.4.2.9
   5-Phospho-alpha-D-ribose 1-diphosphate + Uracil => Diphosphate + UMP  (cytosol)
   Genes: WP_015281412.1

23. 5'-nucleotidase (UMP) (NTD2), EC 3.1.3.5
   H2O + UMP => Phosphate + Uridine  (cytosol)
   Genes: WP_015280268.1

24. UMP kinase (UMPK), EC 2.7.4.4
   ATP + UMP <=> ADP + UDP  (cytosol)
   Genes: WP_015280784.1 or WP_083884648.1

25. Cytosine deaminase (CSND), EC 3.5.4.1
   Cytosine + H+ + H2O => Ammonium + Uracil  (cytosol)
   Genes: WP_015282253.1

26. Cytidylate kinase (CMP) (CYTK1), EC 2.7.4.25
   ATP + CMP <=> ADP + CDP  (cytosol)
   Genes: WP_015280784.1

27. Nucleoside-diphosphate kinase (ATP:CDP) (NDPK3), EC 2.7.4.6
   ATP + CDP <=> ADP + CTP  (cytosol)
   Genes: WP_015280801.1

28. Nucleoside-triphosphatase (CTP) (NTP5), EC 3.6.1.5
   CTP + H2O => CDP + H+ + Phosphate  (cytosol)
   Genes: WP_015280715.1

29. Ribonucleoside-diphosphate reductase (CDP) (RNDR3), EC 1.17.4.1
   CDP + Reduced thioredoxin => DCDP + H2O + Oxidized thioredoxin  (cytosol)
   Genes: WP_015280975.1 or WP_015281050.1 or WP_015281217.1 or (WP_015280616.1 and WP_051021993.1)

30. Cytidylate kinase (dCMP) (CYTK2), EC 2.7.4.25
   ATP + DCMP <=> ADP + DCDP  (cytosol)
   Genes: WP_015280784.1

31. Nucleoside-diphosphate kinase (ATP:dCDP) (NDPK7), EC 2.7.4.6
   ATP + DCDP <=> ADP + DCTP  (cytosol)
   Genes: WP_015280801.1

32. DCTP deaminase (DCTPD), EC 3.5.4.13
   DCTP + H+ + H2O => DUTP + Ammonium  (cytosol)
   Genes: WP_015281481.1

33. DUTP diphosphatase (DUTPDP), EC 3.6.1.23
   DUTP + H2O => DUMP + H+ + Diphosphate  (cytosol)
   Genes: WP_041604027.1

34. 5'-nucleotidase (dUMP) (NTD1), EC 3.1.3.89
   DUMP + H2O => Deoxyuridine + Phosphate  (cytosol)
   Genes: WP_015280268.1

35. Deoxyuridine kinase (ATP:Deoxyuridine) (DURIK1), EC 2.7.1.21
   ATP + Deoxyuridine => ADP + DUMP + H+  (cytosol)

36. Thymidylate synthase (TMDS), EC 2.1.1.45
   DUMP + 5,10-Methylenetetrahydrofolate => 7,8-Dihydrofolate + DTMP  (cytosol)
   Genes: WP_015280981.1 or WP_015282172.1

37. DTMP kinase (DTMPK), EC 2.7.4.9
   ATP + DTMP <=> ADP + DTDP  (cytosol)
   Genes: WP_015281244.1

38. Nucleoside-diphosphate kinase (ATP:dTDP) (NDPK4), EC 2.7.4.6
   ATP + DTDP <=> ADP + DTTP  (cytosol)
   Genes: WP_015280801.1

39. Nucleoside triphosphate pyrophosphorylase (dttp) (NTPP7), EC 3.6.1.19
   DTTP + H2O => DTMP + H+ + Diphosphate  (cytosol)
   Genes: WP_015279723.1

40. 5'-nucleotidase (dTMP) (NTD5), EC 3.1.3.89
   DTMP + H2O => Phosphate + Thymidine  (cytosol)
   Genes: WP_015280268.1

41. Uridylate kinase (dUMP) (URIDK2r), EC 2.7.4.9
   ATP + DUMP <=> ADP + DUDP  (cytosol)
   Genes: WP_083884648.1

42. Nucleoside-diphosphate kinase (ATP:dUDP) (NDPK6), EC 2.7.4.6
   ATP + DUDP <=> ADP + DUTP  (cytosol)
   Genes: WP_015280801.1

43. Nucleoside triphosphate pyrophosphorylase (dctp) (NTPP3), EC 3.6.1.65
   DCTP + H2O => DCMP + H+ + Diphosphate  (cytosol)
   Genes: WP_015279723.1

44. 5'-nucleotidase (dCMP) (NTD3), EC 3.1.3.89
   DCMP + H2O => Deoxycytidine + Phosphate  (cytosol)
   Genes: WP_015280268.1

45. Nucleoside triphosphate pyrophosphorylase (ctp) (NTPP4), EC 3.6.1.8
   CTP + H2O => CMP + H+ + Diphosphate  (cytosol)
   Genes: WP_015279723.1

46. Ribonucleoside triphosphate reductase  CTP (RNTR3), EC 1.17.4.2
   CTP + Reduced thioredoxin => DCTP + H2O + Oxidized thioredoxin  (cytosol)
   Genes: WP_015282255.1

47. Diguanylate cyclase (DGUNC)
   2 GTP => 2 Diphosphate + Cyclic diguanosine monophosphate  (cytosol)
   Genes: WP_015279512.1 or WP_015279753.1 or WP_015279816.1 or WP_015280173.1 or WP_015280527.1 or WP_015280949.1 or WP_015281653.1 or WP_015281655.1 or WP_015281748.1 or WP_015281919.1 or WP_015281920.1 or WP_015282198.1

48. GTP diphosphohydrolase (GTPH1), EC 3.6.1.5
   GTP + 2 H2O => GMP + 2 H+ + 2 Phosphate  (cytosol)
   Genes: WP_041604080.1

49. GTP amine hydrolysis (spontaneous) (GTPHs)
   GTP + H+ + H2O => Ammonium + XTP  (cytosol)
   Genes: none (spontaneous)

50. Nucleoside triphosphate pyrophosphorylase (xtp) (NTPP11), EC 3.6.1.66
   H2O + XTP => H+ + Diphosphate + Xanthosine 5'-phosphate  (cytosol)
   Genes: WP_015279737.1

51. 5'-nucleotidase (XMP) (NTD10), EC 3.1.3.5
   H2O + Xanthosine 5'-phosphate => Phosphate + Xanthosine  (cytosol)
   Genes: WP_015280268.1

52. Guanylate cyclase (GUACYC), EC 4.6.1.2
   GTP => 3',5'-Cyclic GMP + Diphosphate  (cytosol)
   Genes: WP_015279804.1

53. 3',5'-cyclic-nucleotide phosphodiesterase (PDE4), EC 3.1.4.35
   3',5'-Cyclic GMP + H2O => GMP + H+  (cytosol)
   Genes: WP_015279611.1

54. Linear diguanylate phosphodiesterase (LDGUNPD)
   H2O + 5-Phosphoguanylyl(3->5)guanosine => 2 GMP + H+  (cytosol)

55. Nucleoside-diphosphate kinase (ATP:GDP) (NDPK1), EC 2.7.4.6
   ATP + GDP <=> ADP + GTP  (cytosol)
   Genes: WP_015280801.1

56. Nucleoside-diphosphate kinase (ATP:UDP) (NDPK2), EC 2.7.4.6
   ATP + UDP <=> ADP + UTP  (cytosol)
   Genes: WP_015280801.1

57. Nucleoside triphosphate pyrophosphorylase (utp) (NTPP8), EC 3.6.1.8
   H2O + UTP => H+ + Diphosphate + UMP  (cytosol)
   Genes: WP_015279723.1

58. Ribonucleoside triphosphate reductase  UTP (RNTR4), EC 1.17.4.2
   Reduced thioredoxin + UTP => DUTP + H2O + Oxidized thioredoxin  (cytosol)
   Genes: WP_015282255.1

59. Nicotinate-nucleotide adenylyltransferase (NNATr), EC 2.7.7.18
   ATP + H+ + Nicotinate D-ribonucleotide <=> Deamino-NAD+ + Diphosphate  (cytosol)
   Genes: WP_015280029.1

60. 5'-nucleotidase (CMP) (NTD4), EC 3.1.3.91
   CMP + H2O => Cytidine + Phosphate  (cytosol)
   Genes: WP_015280268.1

61. ATP:cytidine 5'-phosphotransferase (CYTDK1), EC 2.7.1.48
   ATP + Cytidine => ADP + CMP + H+  (cytosol)

62. 5'-nucleotidase (AMP) (NTD7), EC 3.1.3.5
   AMP + H2O => Adenosine + Phosphate  (cytosol)
   Genes: WP_015280268.1

63. Adenosine kinase (ADNK1), EC 2.7.1.74
   Adenosine + ATP => ADP + AMP + H+  (cytosol)
   Genes: WP_015279848.1 or WP_015281470.1

64. Nucleoside-triphosphatase (GTP) (NTP3), EC 3.6.5.6
   GTP + H2O => GDP + H+ + Phosphate  (cytosol)
   Genes: WP_015280715.1

65. Nucleoside triphosphate pyrophosphorylase (gtp) (NTPP2), EC 3.6.1.8
   GTP + H2O => GMP + H+ + Diphosphate  (cytosol)
   Genes: WP_015279723.1 or WP_015282448.1

66. Nucleoside triphosphate pyrophosphorylase (atp) (NTPP6), EC 3.6.1.8
   ATP + H2O => AMP + H+ + Diphosphate  (cytosol)
   Genes: WP_015279723.1

67. Ribonucleoside-diphosphate reductase (ADP) (RNDR1), EC 1.17.4.1
   ADP + Reduced thioredoxin => DADP + H2O + Oxidized thioredoxin  (cytosol)
   Genes: WP_015280975.1 or WP_015281050.1 or WP_015281217.1 or (WP_015280616.1 and WP_051021993.1)

68. Deoxyadenylate kinase (DADK), EC 2.7.4.3
   ATP + DAMP <=> ADP + DADP  (cytosol)
   Genes: WP_015279826.1 or WP_015282193.1

69. Nucleoside-diphosphate kinase (ATP:dADP) (NDPK8), EC 2.7.4.6
   ATP + DADP <=> ADP + DATP  (cytosol)
   Genes: WP_015280801.1

70. DATP amine hydrolysis (spontaneous) (DATPHs)
   DATP + H+ + H2O => DITP + Ammonium  (cytosol)
   Genes: none (spontaneous)

71. Nucleoside triphosphate pyrophosphorylase (ditp) (NTPP10), EC 3.6.1.66
   DITP + H2O => DIMP + H+ + Diphosphate  (cytosol)
   Genes: WP_015279737.1

72. 5'-nucleotidase (dIMP) (NTD12)
   DIMP + H2O => Deoxyinosine + Phosphate  (cytosol)
   Genes: WP_015280268.1

73. Nucleoside triphosphate pyrophosphorylase (datp) (NTPP5), EC 3.6.1.19
   DATP + H2O => DAMP + H+ + Diphosphate  (cytosol)
   Genes: WP_015279723.1 or WP_015281863.1

74. 5'-nucleotidase (dAMP) (NTD6), EC 3.1.3.89
   DAMP + H2O => Deoxyadenosine + Phosphate  (cytosol)
   Genes: WP_015280268.1

75. Ribonucleoside-diphosphate reductase (GDP) (RNDR2), EC 1.17.4.1
   GDP + Reduced thioredoxin => DGDP + H2O + Oxidized thioredoxin  (cytosol)
   Genes: WP_015280975.1 or WP_015281050.1 or WP_015281217.1 or (WP_015280616.1 and WP_051021993.1)

76. Deoxyguanylate kinase (dGMP:ATP) (DGK1), EC 2.7.4.8
   ATP + DGMP <=> ADP + DGDP  (cytosol)
   Genes: WP_015279741.1

77. Nucleoside-diphosphate kinase (ATP:dGDP) (NDPK5), EC 2.7.4.6
   ATP + DGDP <=> ADP + DGTP  (cytosol)
   Genes: WP_015280801.1

78. Nucleoside triphosphate pyrophosphorylase (dgtp) (NTPP1), EC 3.6.1.19
   DGTP + H2O => DGMP + H+ + Diphosphate  (cytosol)
   Genes: WP_015279723.1 or WP_015282448.1

79. 5'-nucleotidase (dGMP) (NTD8), EC 3.1.3.89
   DGMP + H2O => Deoxyguanosine + Phosphate  (cytosol)
   Genes: WP_015280268.1

80. Ribonucleoside-diphosphate reductase (UDP) (RNDR4), EC 1.17.4.1
   Reduced thioredoxin + UDP => DUDP + H2O + Oxidized thioredoxin  (cytosol)
   Genes: WP_015280975.1 or WP_015281050.1 or WP_015281217.1 or (WP_015280616.1 and WP_051021993.1)

81. Ribonucleoside triphosphate reductase  ATP (RNTR1), EC 1.17.4.2
   ATP + Reduced thioredoxin => DATP + H2O + Oxidized thioredoxin  (cytosol)
   Genes: WP_015282255.1

82. Ribonucleoside triphosphate reductase  GTP (RNTR2), EC 1.17.4.2
   GTP + Reduced thioredoxin => DGTP + H2O + Oxidized thioredoxin  (cytosol)
   Genes: WP_015282255.1